Amino sugar and nucleotide sugar metabolism - Methanosarcina mazei C16
KEGG pathway mmac00520
Organism: Methanosarcina mazei C16 (Prokaryotes > Archaea > Methanobacteriota > Methanosarcina)
The steps and any description are KEGG's general ones. This genome's genes are matched to them by orthology.
Class: Metabolism > Glycan biosynthesis and metabolism

UDP-GlcNAc biosynthesis, prokaryotes, Fru-6P => UDP-GlcNAc (module M00909, complete in this genome)
Step 1: D-Fructose 6-phosphate => D-Glucosamine 6-phosphate. L-Glutamine + D-Fructose 6-phosphate <=> L-Glutamate + D-Glucosamine 6-phosphate (R00768, EC 2.6.1.16). Catalysed by glutamine---fructose-6-phosphate transaminase (isomerizing): MSMAC_2359.
Step 2: D-Glucosamine 6-phosphate <=> alpha-D-Glucosamine 1-phosphate. alpha-D-Glucosamine 1-phosphate <=> D-Glucosamine 6-phosphate (R02060, EC 5.4.2.10). Catalysed by phosphoglucosamine mutase: MSMAC_2358.
Step 3: alpha-D-Glucosamine 1-phosphate => N-Acetyl-alpha-D-glucosamine 1-phosphate. Acetyl-CoA + alpha-D-Glucosamine 1-phosphate <=> CoA + N-Acetyl-alpha-D-glucosamine 1-phosphate (R05332, EC 2.3.1.157). Catalysed by UDP-N-acetylglucosamine diphosphorylase / glucose-1-phosphate thymidylyltransferase / UDP-N-acetylgalactosamine diphosphorylase / glucosamine-1-phosphate N-acetyltransferase / galactosamine-1-phosphate N-acetyltransferase: MSMAC_2357.
Step 4: N-Acetyl-alpha-D-glucosamine 1-phosphate => UDP-N-acetyl-alpha-D-glucosamine. UTP + N-Acetyl-alpha-D-glucosamine 1-phosphate <=> Diphosphate + UDP-N-acetyl-alpha-D-glucosamine (R00416, EC 2.7.7.23). Catalysed by UDP-N-acetylglucosamine diphosphorylase / glucose-1-phosphate thymidylyltransferase / UDP-N-acetylgalactosamine diphosphorylase / glucosamine-1-phosphate N-acetyltransferase / galactosamine-1-phosphate N-acetyltransferase: MSMAC_2357.

GDP-Man biosynthesis, Fru-6P => GDP-Man (module M01000, complete in this genome)
Step 1: D-Fructose 6-phosphate <=> D-Mannose 6-phosphate. D-Mannose 6-phosphate <=> D-Fructose 6-phosphate (R00772, EC 5.3.1.8). Catalysed by mannose-1-phosphate guanylyltransferase / mannose-6-phosphate isomerase: MSMAC_0655.
Step 2: D-Mannose 6-phosphate <=> D-Mannose 1-phosphate (R01818, EC 5.4.2.8). Catalysed by phosphomannomutase / phosphoglucomutase: MSMAC_3166.
Step 3: D-Mannose 1-phosphate <=> GDP-mannose. GTP + D-Mannose 1-phosphate <=> Diphosphate + GDP-mannose (R00885, EC 2.7.7.13). Catalysed by mannose-1-phosphate guanylyltransferase: MSMAC_0927; mannose-1-phosphate guanylyltransferase / mannose-6-phosphate isomerase: MSMAC_0655.

UDP-GalNAc biosynthesis, Fru-6P => UDP-GalNAc (module M01002, partly present)
Step 1: D-Fructose 6-phosphate => D-Glucosamine 6-phosphate. Reaction R00768 (MSMAC_2359), as in step 1 of module M00909.
Step 2: D-Glucosamine 6-phosphate <=> D-Galactosamine 6-phosphate. Reaction R12220. No gene is listed for this step.
Step 3: D-Galactosamine 6-phosphate <=> alpha-D-Galactosamine 1-phosphate. Reaction R12221. No gene is listed for this step.
Step 4: alpha-D-Galactosamine 1-phosphate => N-Acetyl-alpha-D-galactosamine 1-phosphate. Acetyl-CoA + alpha-D-Galactosamine 1-phosphate <=> CoA + N-Acetyl-alpha-D-galactosamine 1-phosphate (R12242, EC 2.3.1.276). Catalysed by UDP-N-acetylglucosamine diphosphorylase / glucose-1-phosphate thymidylyltransferase / UDP-N-acetylgalactosamine diphosphorylase / glucosamine-1-phosphate N-acetyltransferase / galactosamine-1-phosphate N-acetyltransferase: MSMAC_2357.
Step 5: N-Acetyl-alpha-D-galactosamine 1-phosphate <=> UDP-N-acetyl-D-galactosamine. UTP + N-Acetyl-alpha-D-galactosamine 1-phosphate <=> Diphosphate + UDP-N-acetyl-D-galactosamine (R10183, EC 2.7.7.83). Catalysed by UDP-N-acetylglucosamine diphosphorylase / glucose-1-phosphate thymidylyltransferase / UDP-N-acetylgalactosamine diphosphorylase / glucosamine-1-phosphate N-acetyltransferase / galactosamine-1-phosphate N-acetyltransferase: MSMAC_2357.

UDP-Glc biosynthesis, Glc => UDP-Glc (module M00549, partly present)
Step 1: alpha-D-Glucose => alpha-D-Glucose 6-phosphate. Reaction R01786 or R02189. No gene is listed for this step.
Step 2: alpha-D-Glucose 6-phosphate <=> D-Glucose 1-phosphate. D-Glucose 1-phosphate <=> alpha-D-Glucose 6-phosphate (R00959, EC 5.4.2.2). Catalysed by phosphomannomutase / phosphoglucomutase: MSMAC_3166.
Step 3: D-Glucose 1-phosphate <=> UDP-glucose. UTP + D-Glucose 1-phosphate <=> Diphosphate + UDP-glucose (R00289, EC 2.7.7.9). Catalysed by UTP--glucose-1-phosphate uridylyltransferase: MSMAC_0176.

Further reactions
UDP-glucose => UDP-glucuronate. UDP-glucose + H2O + 2 NAD+ <=> UDP-glucuronate + 2 NADH + 2 H+ (R00286, EC 1.1.1.22). Catalysed by UDPglucose 6-dehydrogenase: MSMAC_0177.
alpha-D-Galactose 1-phosphate <=> UDP-alpha-D-galactose. UDP-glucose + alpha-D-Galactose 1-phosphate <=> D-Glucose 1-phosphate + UDP-alpha-D-galactose (R00955, EC 2.7.7.12). Catalysed by UDPglucose--hexose-1-phosphate uridylyltransferase: MSMAC_0724.
UDP-glucose <=> UDP-alpha-D-galactose (R00291, EC 5.1.3.2). Catalysed by UDP-glucose 4-epimerase: MSMAC_0175, MSMAC_0125.
alpha-D-Glucose 6-phosphate <=> beta-D-Fructose 6-phosphate (R02740, EC 5.3.1.9). Catalysed by glucose-6-phosphate isomerase, archaeal: MSMAC_1707.
alpha-D-Glucose 6-phosphate <=> D-Fructose 6-phosphate (R13199, EC 5.3.1.9). Catalysed by glucose-6-phosphate isomerase, archaeal: MSMAC_1707.
D-Glucose 1-phosphate => dTDP-glucose. dTTP + D-Glucose 1-phosphate <=> Diphosphate + dTDP-glucose (R02328, EC 2.7.7.24). Catalysed by UDP-N-acetylglucosamine diphosphorylase / glucose-1-phosphate thymidylyltransferase / UDP-N-acetylgalactosamine diphosphorylase / glucosamine-1-phosphate N-acetyltransferase / galactosamine-1-phosphate N-acetyltransferase: MSMAC_2357.
D-Fructose => D-Fructose 6-phosphate. ATP + D-Fructose <=> ADP + D-Fructose 6-phosphate (R00760, EC 2.7.1.4). Catalysed by fructokinase: MSMAC_2902.

Other genes on the map
MSMAC_0155: UDP-glucose dehydrogenase [K02472; EC 1.1.1.336]
MSMAC_1844: UDP-N-acetylglucosamine 2-epimerase [K13019; EC 5.1.3.23]
MSMAC_1872: DegT/DnrJ/EryC1/StrS aminotransferase family enzyme [K13010; EC 2.6.1.102]

Modules complete in this genome
UDP-GlcNAc biosynthesis, prokaryotes, Fru-6P => UDP-GlcNAc (M00909)
GDP-Man biosynthesis, Fru-6P => GDP-Man (M01000)
